DTDP-L-rhamnose biosynthesis in Extensimonas vulgaris

Class: Carbohydrate biosynthesis. Proteins placed by automatic annotation (unreviewed entries).

Member: dTDP-4-dehydrorhamnose 3,5-epimerase (EC 5.1.3.13). Genes: DFR45_1233 (A0A369AF00), DFR45_10778 (A0A369AKZ1)
  dTDP-4-dehydro-6-deoxy-alpha-D-glucose = dTDP-4-dehydro-beta-L-rhamnose [RHEA:16969]
Member: dTDP-4-dehydrorhamnose reductase (EC 1.1.1.133). Genes: DFR45_10398 (A0A369ARN4)
  dTDP-beta-L-rhamnose + NADP(+) = dTDP-4-dehydro-beta-L-rhamnose + NADPH + H(+) [RHEA:21796]
